Pathway: Chemokine signaling pathway - Echinops telfairi (small Madagascar hedgehog)
KEGG pathway etf04062
Organism: Echinops telfairi (small Madagascar hedgehog) (Eukaryotes > Animals > Mammals > other Eutheria)
The steps and any description are KEGG's general ones. This genome's genes are matched to them by orthology.
Class: Organismal Systems > Immune system

Inflammatory immune response requires the recruitment of leukocytes to the site of inflammation upon foreign insult. Chemokines are small chemoattractant peptides that provide directional cues for the cell trafficking and thus are vital for protective host response. In addition, chemokines regulate plethora of biological processes of hematopoietic cells to lead cellular activation, differentiation and survival. The chemokine signal is transduced by chemokine receptors (G-protein coupled receptors) expressed on the immune cells. After receptor activation, the alpha- and beta-gamma-subunits of G protein dissociate to activate diverse downstream pathways resulting in cellular polarization and actin reorganization. Various members of small GTPases are involved in this process. Induction of nitric oxide and production of reactive oxygen species are as well regulated by chemokine signal via calcium mobilization and diacylglycerol production.

[Interactions and regulation (reference wiring, genes placed by orthology)]
- Key: -> activation, -| inhibition, => induced expression, =| repressed expression, --- binding, -+- dissociation, ..> indirect effect, -/- lost interaction, ... state change.
- PPBP group (PPBP, CXCL8, CXCL9, CXCL10, CXCL11, CXCL12, CXCL13, CXCL16, CXCL14, CX3CL1, CCL1, CCL5, CCL16, CCL17, CCL19, CCL21, CCL22, CCL24, CCL27, 101647727 [CXCL1_2_3], 101648039 [CXCL1_2_3], 101638057 [CXCL5_6], 101647415 [PF4], 101650865 [XCL], 101641002 [CCL2], 101662141 [CCL2], 101645851 [CCL3], 101646163 [CCL4], 101662451 [CCL11], 101640373 [CCL14], 115869391 [CCL27]) -> CXCR1 group (CXCR1, CXCR3, CXCR4, CXCR5, CXCR6, XCR1, CX3CR1, CCR8, CCR6, CCR9, CCR4, CCR7, CCR3, CCR10, 101657191 [CXCR2], 101658450 [CXCR2], 101644567 [CCR2], 101649395 [CCR5], 101645205 [CCR1]) (binding/association)
- CXCR1 group -> JAK2/JAK3; GNAI2/GNAI3/GNAI1
- CXCR1 group is linked to 101637893 [GNAQ] (relation type not given)
- JAK2/JAK3 -> STAT1 group (STAT1, STAT2, STAT3, 101661010 [STAT5B]) (phosphorylation)
- GNAI2/GNAI3/GNAI1 -| ADCY1 group (ADCY1, ADCY2, ADCY3, ADCY4, ADCY5, ADCY6, ADCY7, ADCY8, ADCY9)
- GNAI2/GNAI3/GNAI1 -> LYN group (LYN, HCK, FGR, SRC)
- GNAI2/GNAI3/GNAI1 -+- GNB1 group (GNB1, GNB2, GNB3, GNB4, GNB5, GNG2, GNG3, GNG4, GNG7, GNG8, GNG10, GNG11, GNG14, GNG12, GNG13, GNGT1, GNGT2, 101659312 [GNG5], 101661086 [GNG5], 115868780 [GNG5], 115869401 [GNG5], 115869664 [GNG5], 115869972 [GNG5], 115871023 [GNG5], 115872076 [GNG5], 115873712 [GNG5], 115868657 [GNG8], 115872073 [GNG12])
- ADCY1 group -> PRKACA/PRKACB via 3',5'-Cyclic AMP
- GNB1 group -> PREX1; PIK3CD group (PIK3CD, PIK3CA, PIK3CB, PIK3R1, PIK3R2, 101657368 [PIK3R1_2_3]); PLCB1 group (PLCB1, PLCB3, PLCB4, PLCG1, PLCG2, 101650582 [PLCB])
- PIK3CD group -> HRAS group (HRAS, KRAS, NRAS, 101649328 [NRAS]); PRKCZ (indirect effect)
- PIK3CD group -> AKT2/AKT1/AKT3; PREX1 via Phosphatidylinositol-3,4,5-trisphosphate
- PIK3CD group -> ITK
- PIK3CD group -> PTK2 (phosphorylation)
- PRKCZ -> MAPK3/MAPK1
- HRAS group -> RAF1/BRAF
- RAF1/BRAF -> MAP2K1 (phosphorylation)
- MAP2K1 -> MAPK3/MAPK1 (phosphorylation)
- PREX1 -> RAC1/RAC2/RAC3
- RAC1/RAC2/RAC3 -> PAK1 (indirect effect)
- AKT2/AKT1/AKT3 ..> CHUK/IKBKB/IKBKG (phosphorylation)
- AKT2/AKT1/AKT3 -| GSK3A/GSK3B; FOXO3 (phosphorylation)
- CHUK/IKBKB/IKBKG phosphorylates NFKBIA/NFKBIB
- NFKBIA/NFKBIB -+- NFKB1/RELA
- ITK -> VAV3/VAV1/VAV2
- VAV3/VAV1/VAV2 -> RAC1/RAC2/RAC3; RHOA
- VAV3/VAV1/VAV2 -> CDC42/101644037 [CDC42] (indirect effect)
- CDC42/101644037 [CDC42] -> PAK1; WAS; the complex of PARD3 + PRKCZ + TIAM1
- RHOA -> ROCK1/ROCK2
- PTK2 -> PXN (phosphorylation)
- PTK2 --- BCAR1
- BCAR1 --- CRK/CRKL
- PLCB1 group -> D-myo-Inositol 1,4,5-trisphosphate
- PLCB1 group -> PRKCB/PRKCD via Diacylglycerol
- PRKCB/PRKCD -> NCF1; PTK2B (indirect effect)
- PTK2B -> the complex of PTK2 + CRK/CRKL + BCAR1 + PXN
- LYN group -> SHC1 group (SHC1, SHC2, SHC3, SHC4); ITK
- LYN group -> PIK3CD group; the complex of DOCK2 + ELMO1; PTK2B; PTK2 (phosphorylation)
- LYN group is linked to PIK3CG/PIK3R5/PIK3R6 (relation type not given)
- SHC1 group --- GRB2
- GRB2 --- SOS2/SOS1
- SOS2/SOS1 -> HRAS group (indirect effect)
- PIK3CG/PIK3R5/PIK3R6 is linked to Phosphatidylinositol-3,4,5-trisphosphate (relation type not given)
- PIK3CG/PIK3R5/PIK3R6 is linked to ITK, PTK2, HRAS group and PRKCZ (relation type not given)
- the complex of DOCK2 + ELMO1 -> RAC1/RAC2/RAC3
- PTK2B --- PXN; CRK/CRKL
- 101637893 [GNAQ] is linked to PLCB1 group (relation type not given)
- GRK1 group (GRK1, GRK7, GRK2, GRK3, GRK4, GRK6, GRK5) phosphorylates CXCR1 group
- TIAM1 -> RAC1/RAC2/RAC3
- ARRB1/ARRB2 --- CXCR1 group
- Diacylglycerol -> RASGRP2 (indirect effect)
- RASGRP2 -> RAP1A group (RAP1A, RAP1B, 101641765 [RAP1B], 101664314 [RAP1B])
- RAP1A group -> CDC42/101644037 [CDC42] (indirect effect)
- Calcium cation -> RASGRP2 (indirect effect)
- Calcium cation -> PRKCB/PRKCD

[Genes]
- GRK1 (101648357): rhodopsin kinase GRK1 [K00909; EC 2.7.11.14]
- GRK7 (101648703): LOW QUALITY PROTEIN: rhodopsin kinase GRK7 [K00909; EC 2.7.11.14]
- GRK2 (101645252): beta-adrenergic receptor kinase 1 [K00910; EC 2.7.11.15]
- GRK3 (101650611): beta-adrenergic receptor kinase 2 isoform X5 [K00910; EC 2.7.11.15]
- PIK3CD (101640675): phosphatidylinositol 4,5-bisphosphate 3-kinase catalytic subunit delta isoform [K00922; EC 2.7.1.153]
- PIK3CA (101641853): phosphatidylinositol 4,5-bisphosphate 3-kinase catalytic subunit alpha isoform [K00922; EC 2.7.1.153]
- PIK3CB (101654217): phosphatidylinositol 4,5-bisphosphate 3-kinase catalytic subunit beta isoform [K00922; EC 2.7.1.153]
- PLCG1 (101651012): 1-phosphatidylinositol 4,5-bisphosphate phosphodiesterase gamma-1 [K01116; EC 3.1.4.11]
- BAD (101658729): bcl2-associated agonist of cell death [K02158]
- NFKB1 (101662652): nuclear factor NF-kappa-B p105 subunit isoform X1 [K02580]
- NFKBIB (101647906): NF-kappa-B inhibitor beta [K02581]
- PIK3R1 (101655654): phosphatidylinositol 3-kinase regulatory subunit alpha isoform X1 [K02649]
- 101657368: phosphoinositide-3-kinase regulatory subunit alpha/beta/delta [K02649]
- PIK3R2 (101659995): phosphatidylinositol 3-kinase regulatory subunit beta [K02649]
- HRAS (101663997): GTPase HRas isoform X1 [K02833]
- GSK3B (101657537): glycogen synthase kinase-3 beta isoform X1 [K03083; EC 2.7.11.26]
- SOS2 (101646109): son of sevenless homolog 2 [K03099]
- SOS1 (101649001): son of sevenless homolog 1 isoform X1 [K03099]
- CXCR1 (101658132): C-X-C chemokine receptor type 1 [K04175]
- 101645205: C-C chemokine receptor type 1 [K04176]
- 101644567: C-C chemokine receptor type 2 [K04177]
- CCR3 (101644890): C-C chemokine receptor type 3 [K04178]
- CCR4 (101662977): C-C chemokine receptor type 4 [K04179]
- 101649395: C-C chemokine receptor type 5 [K04180]
- CCR6 (101663291): C-C chemokine receptor type 6 [K04181]
- CCR7 (101645004): C-C chemokine receptor type 7 [K04182]
- CCR8 (101658811): C-C chemokine receptor type 8 [K04183]
- CCR9 (101651571): C-C chemokine receptor type 9 [K04184]
- CCR10 (101658040): C-C chemokine receptor type 10 [K04185]
- CXCR3 (101638132): C-X-C chemokine receptor type 3 [K04188]
- CXCR4 (101658890): C-X-C chemokine receptor type 4 [K04189]
- CXCR5 (101654019): C-X-C chemokine receptor type 5 [K04190]
- CXCR6 (105978770): C-X-C chemokine receptor type 6 [K04191]
- CX3CR1 (101648880): CX3C chemokine receptor 1 [K04192]
- XCR1 (101650957): chemokine XC receptor 1 [K04193]
- PARD3 (101653959): partitioning defective 3 homolog [K04237]
- PRKACA (101645802): cAMP-dependent protein kinase catalytic subunit alpha isoform X2 [K04345; EC 2.7.11.11]
- PRKACB (101649991): cAMP-dependent protein kinase catalytic subunit beta isoform X1 [K04345; EC 2.7.11.11]
- GNG14 (115869515): putative guanine nucleotide-binding protein G(I)/G(S)/G(O) subunit gamma-14 [K04347]
- GNG12 (115870155): guanine nucleotide-binding protein G(I)/G(S)/G(O) subunit gamma-12 [K04347]
- 115872073: putative guanine nucleotide-binding protein G(I)/G(S)/G(O) subunit gamma-14 [K04347]
- RAP1A (101661777): ras-related protein Rap-1A [K04353]
- GRB2 (101660259): growth factor receptor-bound protein 2 isoform X1 [K04364]
- BRAF (101657046): serine/threonine-protein kinase B-raf isoform X3 [K04365; EC 2.7.11.1]
- RAF1 (101656360): RAF proto-oncogene serine/threonine-protein kinase isoform X3 [K04366; EC 2.7.11.1]
- MAP2K1 (101650474): dual specificity mitogen-activated protein kinase kinase 1 [K04368; EC 2.7.12.2]
- MAPK3 (101648971): mitogen-activated protein kinase 3 [K04371; EC 2.7.11.24]
- MAPK1 (101661786): mitogen-activated protein kinase 1 [K04371; EC 2.7.11.24]
- RAC1 (101644576): ras-related C3 botulinum toxin substrate 1 [K04392]
- 101644037: cell division control protein 42 homolog [K04393]
- CDC42 (101647533): cell division control protein 42 homolog [K04393]
- PAK1 (101645746): serine/threonine-protein kinase PAK 1 [K04409; EC 2.7.11.1]
- CRK (101644047): adapter molecule crk [K04438]
- CRKL (101660211): crk-like protein [K04438]
- ARRB1 (101640070): beta-arrestin-1 isoform X3 [K04439]
- ARRB2 (101650408): beta-arrestin-2 [K04439]
- JAK2 (101659376): tyrosine-protein kinase JAK2 isoform X1 [K04447; EC 2.7.10.2]
- AKT2 (101643102): RAC-beta serine/threonine-protein kinase [K04456; EC 2.7.11.1]
- AKT1 (101649881): RAC-alpha serine/threonine-protein kinase [K04456; EC 2.7.11.1]
- AKT3 (101655315): RAC-gamma serine/threonine-protein kinase isoform X1 [K04456; EC 2.7.11.1]
- CHUK (101649582): inhibitor of nuclear factor kappa-B kinase subunit alpha [K04467; EC 2.7.11.10]
- RHOA (101662299): transforming protein RhoA [K04513]
- ROCK1 (101642345): rho-associated protein kinase 1 isoform X1 [K04514; EC 2.7.11.39]
- GNB1 (101650965): guanine nucleotide-binding protein G(I)/G(S)/G(T) subunit beta-1 [K04536]
- GNB2 (101648866): guanine nucleotide-binding protein G(I)/G(S)/G(T) subunit beta-2 [K04537]
- GNB4 (101642783): guanine nucleotide-binding protein subunit beta-4 [K04538]
- GNB5 (101663735): guanine nucleotide-binding protein subunit beta-5 [K04539]
- GNG3 (115871448): guanine nucleotide-binding protein G(I)/G(S)/G(O) subunit gamma-3 [K04540]
- GNG4 (101643112): guanine nucleotide-binding protein G(I)/G(S)/G(O) subunit gamma-4 [K04541]
- 101659312: guanine nucleotide-binding protein G(I)/G(S)/G(O) subunit gamma-5-like [K04542]
- 101661086: guanine nucleotide-binding protein G(I)/G(S)/G(O) subunit gamma-5 [K04542]
- 115868780: guanine nucleotide-binding protein G(I)/G(S)/G(O) subunit gamma-5-like [K04542]
- 115869401: guanine nucleotide-binding protein G(I)/G(S)/G(O) subunit gamma-5-like [K04542]
- 115869664: guanine nucleotide-binding protein G(I)/G(S)/G(O) subunit gamma-5-like [K04542]
- 115869972: guanine nucleotide-binding protein G(I)/G(S)/G(O) subunit gamma-5 [K04542]
- 115871023: guanine nucleotide-binding protein G(I)/G(S)/G(O) subunit gamma-5-like [K04542]
- 115872076: guanine nucleotide-binding protein G(I)/G(S)/G(O) subunit gamma-5-like [K04542]
- 115873712: guanine nucleotide-binding protein G(I)/G(S)/G(O) subunit gamma-5-like [K04542]
- GNG7 (115873058): guanine nucleotide-binding protein G(I)/G(S)/G(O) subunit gamma-7 [K04543]
- 115868657: guanine nucleotide-binding protein G(I)/G(S)/G(O) subunit gamma-8-like [K04544]
- GNG8 (115870368): guanine nucleotide-binding protein G(I)/G(S)/G(O) subunit gamma-8 [K04544]
- GNG10 (115871976): guanine nucleotide-binding protein G(I)/G(S)/G(O) subunit gamma-10 [K04545]
- GNG11 (101646564): guanine nucleotide-binding protein G(I)/G(S)/G(O) subunit gamma-11 [K04546]
- GNG13 (101653350): guanine nucleotide-binding protein G(I)/G(S)/G(O) subunit gamma-13 [K04547]
- GNGT1 (101646247): guanine nucleotide-binding protein G(T) subunit gamma-T1 [K04548]
- GNGT2 (115872861): guanine nucleotide-binding protein G(I)/G(S)/G(O) subunit gamma-T2 [K04549]
- GNAI2 (101641371): guanine nucleotide-binding protein G(i) subunit alpha-2 isoform X1 [K04630]
- GNAI3 (101643144): guanine nucleotide-binding protein G(i) subunit alpha-3 [K04630]
- GNAI1 (101658651): guanine nucleotide-binding protein G(i) subunit alpha-1 [K04630]
- 101637893: guanine nucleotide-binding protein G(q) subunit alpha [K04634]
- STAT3 (101656698): signal transducer and activator of transcription 3 isoform X2 [K04692]
- NFKBIA (101656238): NF-kappa-B inhibitor alpha [K04734]
- RELA (101663870): transcription factor p65 [K04735]
- 101657191: C-X-C chemokine receptor type 2 [K05050]
- 101658450: C-X-C chemokine receptor type 2-like [K05050]
- 101647415: platelet factor 4 [K05407]
- 101645851: C-C motif chemokine 3 [K05408]
- CXCL9 (101654279): C-X-C motif chemokine 9 [K05416]
- 101647727: C-X-C motif chemokine 1/2/3 [K05505]
- 101648039: C-X-C motif chemokine 1/2/3 [K05505]
- 101638057: C-X-C motif chemokine 5/6 [K05506]
- 101650865: C motif chemokine [K05507]
- CX3CL1 (101657308): fractalkine [K05508]
- CCL19 (101642906): C-C motif chemokine 19 [K05512]
- CCL1 (101662772): C-C motif chemokine 1 [K05514]
- SRC (101640115): proto-oncogene tyrosine-protein kinase Src isoform X1 [K05704; EC 2.7.10.2]
- PTK2 (101647889): focal adhesion kinase 1 isoform X12 [K05725; EC 2.7.10.2]
- BCAR1 (101642973): breast cancer anti-estrogen resistance protein 1 isoform X2 [K05726]
- VAV3 (101638863): guanine nucleotide exchange factor VAV3 [K05730]
- VAV1 (101639268): proto-oncogene vav [K05730]
- VAV2 (101656425): guanine nucleotide exchange factor VAV2 [K05730]
- TIAM1 (101647656): rho guanine nucleotide exchange factor TIAM1 isoform X1 [K05731]
- WAS (101643118): wiskott-Aldrich syndrome protein [K05747]
- PXN (101653688): paxillin [K05760]
- LYN (101662820): tyrosine-protein kinase Lyn isoform X1 [K05854; EC 2.7.10.2]
- PLCB1 (101647679): 1-phosphatidylinositol 4,5-bisphosphate phosphodiesterase beta-1 [K05858; EC 3.1.4.11]
- 101650582: 1-phosphatidylinositol 4,5-bisphosphate phosphodiesterase beta-2 [K05858; EC 3.1.4.11]
- PLCB3 (101651304): 1-phosphatidylinositol 4,5-bisphosphate phosphodiesterase beta-3 isoform X1 [K05858; EC 3.1.4.11]
- PLCB4 (101656854): 1-phosphatidylinositol 4,5-bisphosphate phosphodiesterase beta-4 isoform X3 [K05858; EC 3.1.4.11]
- PLCG2 (101644253): 1-phosphatidylinositol 4,5-bisphosphate phosphodiesterase gamma-2 [K05859; EC 3.1.4.11]
- PTK2B (101661831): protein-tyrosine kinase 2-beta [K05871; EC 2.7.10.2]
- PRKCD (101650810): protein kinase C delta type [K06068; EC 2.7.11.13]
- SHC1 (101638643): SHC-transforming protein 1 [K06279]
- IKBKB (101657011): inhibitor of nuclear factor kappa-B kinase subunit beta [K07209; EC 2.7.11.10]
- IKBKG (101648136): NF-kappa-B essential modulator isoform X1 [K07210]
- ITK (101647469): tyrosine-protein kinase ITK/TSK isoform X2 [K07363; EC 2.7.10.2]
- GNB3 (101664254): guanine nucleotide-binding protein G(I)/G(S)/G(T) subunit beta-3 [K07825]
- GNG2 (115868702): guanine nucleotide-binding protein G(I)/G(S)/G(O) subunit gamma-2 [K07826]
- KRAS (101639926): GTPase KRas isoform X3 [K07827]
- 101649328: GTPase NRas-like [K07828]
- NRAS (101653520): GTPase NRas [K07828]
- 101641765: ras-related protein Rap-1b [K07836]
- RAP1B (101659498): ras-related protein Rap-1b [K07836]
- 101664314: ras-related protein Rap-1b-like [K07836]
- RAC2 (101656762): ras-related C3 botulinum toxin substrate 2 [K07860]
- RAC3 (101660384): ras-related C3 botulinum toxin substrate 3 [K07861]
- NCF1 (101654504): LOW QUALITY PROTEIN: neutrophil cytosol factor 1 [K08011]
- ADCY1 (101661014): adenylate cyclase type 1 [K08041; EC 4.6.1.1]
- ADCY2 (101645045): adenylate cyclase type 2 [K08042; EC 4.6.1.1]
- ADCY3 (101646509): adenylate cyclase type 3 [K08043; EC 4.6.1.1]
- ADCY4 (101644952): adenylate cyclase type 4 isoform X1 [K08044; EC 4.6.1.1]
- ADCY5 (101646822): adenylate cyclase type 5 [K08045; EC 4.6.1.1]
- ADCY6 (101650470): adenylate cyclase type 6 isoform X1 [K08046; EC 4.6.1.1]
- ADCY7 (101640587): LOW QUALITY PROTEIN: adenylate cyclase type 7 [K08047; EC 4.6.1.1]
- ADCY8 (101652236): adenylate cyclase type 8 isoform X1 [K08048; EC 4.6.1.1]
- ADCY9 (101662031): adenylate cyclase type 9 [K08049; EC 4.6.1.1]
- GRK4 (101640122): G protein-coupled receptor kinase 4 isoform X1 [K08291; EC 2.7.11.16]
- GRK6 (101646929): G protein-coupled receptor kinase 6 [K08291; EC 2.7.11.16]
- GRK5 (101661483): G protein-coupled receptor kinase 5 isoform X1 [K08291; EC 2.7.11.16]
- GSK3A (123521985): glycogen synthase kinase-3 alpha [K08822; EC 2.7.11.26]
- FGR (101648666): tyrosine-protein kinase Fgr [K08891; EC 2.7.10.2]
- HCK (101646312): tyrosine-protein kinase HCK [K08893; EC 2.7.10.2]
- FOXO3 (101659823): forkhead box protein O3 [K09408]
- PPBP (101647092): platelet basic protein [K10029]
- CXCL8 (101664548): interleukin-8 [K10030]
- CXCL12 (101643882): stromal cell-derived factor 1 [K10031]
- CXCL13 (101658019): C-X-C motif chemokine 13 [K10032]
- CXCL14 (101640105): C-X-C motif chemokine 14 [K10033]
- CXCL16 (101650718): C-X-C motif chemokine 16 [K10035]
- JAK3 (101641163): tyrosine-protein kinase JAK3 [K11218; EC 2.7.10.2]
- STAT1 (101650838): signal transducer and activator of transcription 1-alpha/beta [K11220]
- STAT2 (101661602): signal transducer and activator of transcription 2 isoform X1 [K11221]
- 101661010: signal transducer and activator of transcription 5B [K11224]
- RASGRP2 (101660297): RAS guanyl-releasing protein 2 [K12361]
- PREX1 (101639270): phosphatidylinositol-3,4,5-trisphosphate-dependent Rac exchanger 1 protein [K12365]
- ELMO1 (101655771): engulfment and cell motility protein 1 [K12366]
- DOCK2 (101656937): dedicator of cytokinesis protein 2 [K12367]
- CCL5 (101645531): C-C motif chemokine 5 [K12499]
- CXCL10 (101640576): C-X-C motif chemokine 10 [K12671]
- CXCL11 (101640890): C-X-C motif chemokine 11 isoform X1 [K12672]
- 101646163: C-C motif chemokine 4 [K12964]
- 101641002: C-C motif chemokine 2 [K14624]
- 101662141: C-C motif chemokine 2 [K14624]
- CCL21 (101643222): C-C motif chemokine 21 [K16062]
- 101662451: C-C motif chemokine 11 [K16597]
- CCL27 (101642285): C-C motif chemokine 27 [K16598]
- 115869391: C-C motif chemokine 27 [K16598]
- ROCK2 (101646611): rho-associated protein kinase 2 isoform X1 [K17388; EC 2.7.11.39]
- SHC2 (101644867): SHC-transforming protein 2 [K17447]
- SHC3 (101644193): SHC-transforming protein 3 [K17448]
- SHC4 (101654517): SHC-transforming protein 4 isoform X1 [K17449]
- PRKCZ (101661315): protein kinase C zeta type [K18952; EC 2.7.11.13]
- PRKCB (101657103): protein kinase C beta type [K19662; EC 2.7.11.13]
- CCL17 (101656998): C-C motif chemokine 17 [K21083]
- 101640373: C-C motif chemokine 14 [K21092]
- CCL16 (101640062): C-C motif chemokine 16 [K21093]
- CCL22 (101657613): C-C motif chemokine 22 [K21095]
- CCL24 (101647944): C-C motif chemokine 24 isoform X1 [K21097]
- PIK3CG (101649703): phosphatidylinositol 4,5-bisphosphate 3-kinase catalytic subunit gamma isoform [K21289; EC 2.7.1.153]
- PIK3R5 (101638717): phosphoinositide 3-kinase regulatory subunit 5 [K21290]
- PIK3R6 (101641665): phosphoinositide 3-kinase regulatory subunit 6 [K21290]
